Organism: Enterococcus ratti. Proteins placed by automatic annotation (unreviewed entries).

Member: tRNA-guanosine(34) preQ1 transglycosylase (EC 2.4.2.29). Genes: tgt (RV14_GL000192, A0A1L8WKX3)
  7-aminomethyl-7-carbaguanine + guanosine(34) in tRNA = 7-aminomethyl-7-carbaguanosine(34) in tRNA + guanine [RHEA:24104]
Member: S-adenosylmethionine:tRNA ribosyltransferase-isomerase (EC 2.4.99.17). Genes: queA (RV14_GL001061, A0A1L8WD09)
  7-aminomethyl-7-carbaguanosine(34) in tRNA + S-adenosyl-L-methionine = epoxyqueuosine(34) in tRNA + adenine + L-methionine + 2 H(+) [RHEA:32155]

Pathway: tRNA-queuosine biosynthesis (trna modification) in Enterococcus ratti.
